Organism: Malus domestica
Source: MapMan bin assignment (PLAZA 5.0)

Large ribosomal subunit proteome (61):
MD15G1324000, MD10G1183400, MD16G1136200, MD01G1012100, MD12G1212100, MD02G1138800, MD12G1043400, MD10G1326400, MD02G1114300, MD10G1216300, MD05G1249000, MD14G1184900, MD14G1170700, MD17G1015300, MD10G1229600, MD06G1011100, MD17G1181300, MD15G1107600, MD10G1076100, MD05G1312600, MD10G1294400, MD03G1130200, MD09G1112900, MD15G1337900, MD10G1068800,
MD06G1167700, MD14G1180000, MD14G1042400, MD05G1026100, MD07G1108700, MD01G1030100, MD06G1178500, MD05G1061000, MD16G1177300, MD11G1225600, MD17G1117700, MD10G1030300, MD05G1352400, MD12G1043300, MD04G1198900, MD11G1004300, MD05G1040200, MD05G1196100, MD15G1252100, MD13G1139500, MD11G1281700, MD02G1030500, MD07G1293600, MD06G1165200, MD02G1002800,
MD06G1173500, MD13G1175500, MD15G1172100, MD10G1046200, MD10G1048100, MD05G1054100, MD08G1128100, MD15G1229900, MD17G1265500, MD03G1261300, MD04G1041700

Small ribosomal subunit proteome (32):
MD02G1012200, MD02G1081900, MD02G1217700, MD02G1230600, MD03G1068700, MD03G1139600, MD03G1252400, MD05G1028600, MD05G1042800, MD06G1015700, MD07G1062900, MD07G1069700, MD07G1070600, MD07G1100000, MD07G1311200, MD09G1012000, MD09G1200300, MD09G1223400, MD10G1029200, MD10G1050000, MD10G1050100, MD11G1073200, MD11G1162200, MD12G1044600, MD14G1141700,
MD15G1158000, MD15G1209200, MD15G1374400, MD15G1412900, MD16G1239100, MD17G1012600, MD17G1219800

Proteins (7):
MD12G1076600, MD05G1343300, MD14G1074700, MD10G1318400, MD06G1203500, MD12G1076200, MD14G1214300

MapMan bin: Protein biosynthesis > organelle machinery > mitochondrial ribosome
Identifier: 17.7.1
Parent bin: Protein biosynthesis > organelle machinery
Child terms with annotated genes: Protein biosynthesis > organelle machinery > mitochondrial ribosome > large ribosomal subunit proteome (61); Protein biosynthesis > organelle machinery > mitochondrial ribosome > small ribosomal subunit proteome (32); Protein biosynthesis > organelle machinery > mitochondrial ribosome > mitochondrial ribosome-associated proteins (7)
